Organism: Lupinus albus
Source: MapMan bin assignment (PLAZA 5.0)

Genes assigned to this bin (2):
- Lalb_Chr20g0109181
- Lalb_Chr25g0285731

MapMan bin: Cell cycle organisation > DNA replication > elongation > DNA polymerase delta complex > component POLD3
Identifier: 13.2.3.2.3
Parent bin: Cell cycle organisation > DNA replication > elongation > DNA polymerase delta complex
